L-proline biosynthesis in Helicobacter felis ATCC 49179

Class: Amino-acid biosynthesis. Proteins placed by automatic annotation (unreviewed entries).

Sub-pathway: L-proline from L-glutamate 5-semialdehyde
Step 1 of 1: pyrroline-5-carboxylate reductase (EC 1.5.1.2). Genes: proC (Hfelis_11140, E7ADE1)
  L-proline + NADP(+) = (S)-1-pyrroline-5-carboxylate + NADPH + 2 H(+) [RHEA:14109]
  L-proline + NAD(+) = (S)-1-pyrroline-5-carboxylate + NADH + 2 H(+) [RHEA:14105]
